Pathway: FoxO signaling pathway - Poecilia mexicana (shortfin molly)
KEGG pathway pmei04068
Organism: Poecilia mexicana (shortfin molly) (Eukaryotes > Animals > Fishes > other Teleostei)
Derived from the reference map by orthology, which does not show that the pathway is active here.
Class: Environmental Information Processing > Signal transduction

The forkhead box O (FOXO) family of transcription factors regulates the expression of genes in cellular physiological events including apoptosis, cell-cycle control, glucose metabolism, oxidative stress resistance, and longevity. A central regulatory mechanism of FOXO proteins is phosphorylation by the serine-threonine kinase Akt/protein kinase B (Akt/PKB), downstream of phosphatidylinositol 3-kinase (PI3K), in response to insulin or several growth factors. Phosphorylation at three conserved residues results in the export of FOXO proteins from the nucleus to the cytoplasm, thereby decreasing expression of FOXO target genes. In contrast, the stress-activated c-Jun N-terminal kinase (JNK) and the energy sensing AMP-activated protein kinase (AMPK), upon oxidative and nutrient stress stimuli phosphorylate and activate FoxOs. Aside from PKB, JNK and AMPK, FOXOs are regulated by multiple players through several post-translational modifications, including phosphorylation, but also acetylation, methylation and ubiquitylation.

## Interactions and regulation (reference wiring, genes placed by orthology)
  Key: -> activation, -| inhibition, => induced expression, =| repressed expression, --- binding, -+- dissociation, ..> indirect effect, -/- lost interaction, ... state change.
  tgfb1a group (tgfb1a, tgfb5, tgfb3, 106915806 [TGFB2], 106919679 [TGFB3]) -> tgfbr1b/tgfbr2/106917549 [TGFBR2]
  tgfbr1b/tgfbr2/106917549 [TGFBR2] -> smad3a
  ADP -> stk11/106933334 [STK11]
  stk11/106933334 [STK11] -> prkaa2 group (prkaa2, prkaa1, prkab1b, prkab2, prkab1a, prkag3a, prkag1, prkag3b, 106919797 [PRKAG], 106911661 [PRKAG]); foxo1a group (foxo1a, foxo3a, foxo6b, foxo3b, foxo4, 106915730 [FOXO1], 106907798 [FOXO6]) (phosphorylation)
  prkaa2 group -> foxo1a group (phosphorylation)
  AMP -> stk11/106933334 [STK11]
  smad4a/106909302 [SMAD4]/106923107 [SMAD4] -> smad3a
  mapk8a group (mapk8a, mapk10, mapk9, mapk8b) -> foxo1a group (phosphorylation)
  106931957 [STK4] -> foxo1a group (phosphorylation)
  nlk1/nlk2 -| foxo1a group (phosphorylation)
  igf3/igf1 -> igf1ra/106920161 [IGF1R]
  igf1ra/106920161 [IGF1R] -> irs2b group (irs2b, irs4b, 106904791 [IRS1], 106934130 [IRS1], 106906991 [IRS2])
  irs2b group -> pik3cd group (pik3cd, pik3ca, pik3cb, pik3r2, pik3r1, pik3r3b, 106906548 [PIK3CA_B_D], 106920607 [PIK3CA_B_D], 106907915 [PIK3R1_2_3], 106919021 [PIK3R1_2_3], 106928883 [PIK3R1_2_3])
  pik3cd group -> Phosphatidylinositol-3,4,5-trisphosphate
  Phosphatidylinositol-3,4,5-trisphosphate -> pdpk1b/106907644 [PDPK1]
  pdpk1b/106907644 [PDPK1] -> ikbkb/106915153 [IKBKA]/106915993 [IKBKA]; akt1 group (akt1, akt2, akt3b, akt3a); sgk1 group (sgk1, sgk2b, sgk2a, sgk3, 106911072 [SGK1]) (phosphorylation)
  sgk1 group -| foxo1a group (phosphorylation)
  akt1 group -> ikbkb/106915153 [IKBKA]/106915993 [IKBKA] (phosphorylation)
  akt1 group -| foxo1a group (phosphorylation)
  ikbkb/106915153 [IKBKA]/106915993 [IKBKA] -| foxo1a group (phosphorylation)
  ikbkb/106915153 [IKBKA]/106915993 [IKBKA] -| ptenb/ptena
  ptenb/ptena -| Phosphatidylinositol-3,4,5-trisphosphate (dephosphorylation)
  ins/insb -> insra/insrb
  insra/insrb -> irs2b group
  setd7 -| foxo1a group (methylation)
  L-Glutamate -> grm1b/106928760 [GRM1]
  grm1b/106928760 [GRM1] --- homer2 group (homer2, homer1, homer1b, homer3b, 106919687 [HOMER], 106927377 [HOMER]); agap2/106923267 [AGAP2]
  homer2 group -> pik3cd group (indirect effect)
  agap2/106923267 [AGAP2] -> pik3cd group (indirect effect)
  il10 -> stat3/106904928 [STAT3] (indirect effect)
  stat3/106904928 [STAT3] -> foxo1a group
  csnk1e/106915477 [CSNK1E] -> foxo1a group (phosphorylation)
  mapk13 group (mapk13, mapk14b, mapk12a, mapk12b, mapk11, mapk14a, 106915443 [P38]) -> foxo1a group (phosphorylation)
  cdk2 -| foxo1a group (phosphorylation)
  prmt1 -> foxo1a group (methylation)
  usp7 -| foxo1a group
  foxo1a group => ccnb1/ccnb2/ccnp; ccnd1 group (ccnd1, ccnd2a, ccnd2, ccndx); ccng2/106922678 [CCNG2]; cdkn2; cdkn2d; cdkn1d/cdkn1a/106924292 [CDKN1A]; cdkn1ba/cdkn1bb; rbl2; plk1 group (plk1, plk2b, plk3, plk4); gadd45ab group (gadd45ab, gadd45ga, gadd45aa, gadd45gb.1, gadd45ba, 106908314 [GADD45], 106926763 [GADD45]); cd40lg/faslg; bcl2l11; tnfsf10; bcl6aa/bcl6ab; bnip4/106912535 [BNIP3]; atg12; gabarap group (gabarap, gabarapl2, 106916568 [GABARAP], 106908845 [GABARAP]); cat; sod2; atm; pck2/pck1; g6pc3 group (g6pc3, g6pc2, g6pc1a.2, g6pc1a.1); il7r; klf2b; s1pr1/s1pr4; rag1/rag2; fbxo25/fbxo32
  egf -> egfra/106903456 [EGFR]
  egfra/106903456 [EGFR] -> grb2b
  grb2b -> sos2/106912797 [SOS]
  sos2/106912797 [SOS] -> hras/kras/106931194 [KRAS]
  hras/kras/106931194 [KRAS] -> raf1a/araf/106907580 [BRAF]
  raf1a/araf/106907580 [BRAF] -> map2k1/map2k2a (phosphorylation)
  map2k1/map2k2a -> mapk1/mapk3 (phosphorylation)
  mapk1/mapk3 -| foxo1a group (phosphorylation)

## Genes
  tgfb1a (106919996): transforming growth factor beta-1 [K13375]
  tgfb5 (106915805): transforming growth factor beta-2 [K13376]
  106915806: transforming growth factor beta-2 [K13376]
  106919679: transforming growth factor beta-3 [K13377]
  tgfb3 (106923532): transforming growth factor beta-3 [K13377]
  tgfbr1b (106907484): TGF-beta receptor type-1-like [K04674; EC 2.7.11.30]
  tgfbr2 (106915864): TGF-beta receptor type-2 [K04388; EC 2.7.11.30]
  106917549: TGF-beta receptor type-2-like isoform X1 [K04388; EC 2.7.11.30]
  106909302: mothers against decapentaplegic homolog 4 [K04501]
  106923107: mothers against decapentaplegic homolog 4 [K04501]
  smad4a (106923514): mothers against decapentaplegic homolog 4 [K04501]
  smad3a (106924785): mothers against decapentaplegic homolog 3 [K23605]
  stk11 (106905428): serine/threonine-protein kinase STK11 [K07298; EC 2.7.11.1]
  106933334: serine/threonine-protein kinase STK11-like [K07298; EC 2.7.11.1]
  prkaa2 (106926166): 5'-AMP-activated protein kinase catalytic subunit alpha-2 [K07198; EC 2.7.11.31]
  prkaa1 (106924337): 5'-AMP-activated protein kinase catalytic subunit alpha-1 [K07198; EC 2.7.11.31]
  prkab1b (106906561): 5'-AMP-activated protein kinase, regulatory beta subunit [K07199]
  prkab2 (106927904): 5'-AMP-activated protein kinase, regulatory beta subunit [K07199]
  prkab1a (106921617): 5'-AMP-activated protein kinase subunit beta-1 [K07199]
  106919797: 5'-AMP-activated protein kinase, regulatory gamma subunit [K07200]
  prkag3a (106905100): 5'-AMP-activated protein kinase subunit gamma-3 isoform X1 [K07200]
  prkag1 (106906316): 5'-AMP-activated protein kinase subunit gamma-1 [K07200]
  106911661: 5'-AMP-activated protein kinase, regulatory gamma subunit [K07200]
  prkag3b (106930974): 5'-AMP-activated protein kinase, regulatory gamma subunit [K07200]
  nlk1 (106911455): serine/threonine-protein kinase NLK2-like [K04468; EC 2.7.11.24]
  nlk2 (106929918): serine/threonine-protein kinase NLK [K04468; EC 2.7.11.24]
  skp2 (106927045): S-phase kinase-associated protein 2 isoform X1 [K03875]
  mdm2 (106922714): E3 ubiquitin-protein ligase Mdm2 isoform X1 [K06643; EC 2.3.2.27]
  setd7 (106911657): histone-lysine N-methyltransferase SETD7-like [K11431; EC 2.1.1.364]
  crebbpb (106915779): CREB-binding protein-like isoform X1 [K04498; EC 2.3.1.48]
  106910082: CREB-binding protein-like [K04498; EC 2.3.1.48]
  ep300b (106933455): histone acetyltransferase p300-like isoform X1 [K04498; EC 2.3.1.48]
  crebbpa (106933952): CREB-binding protein-like isoform X1 [K04498; EC 2.3.1.48]
  sirt1 (106920951): NAD-dependent protein deacetylase sirtuin-1 [K11411; EC 2.3.1.286]
  usp7 (106915210): ubiquitin carboxyl-terminal hydrolase 7 isoform X1 [K11838; EC 3.4.19.12]
  slc2a4 (106919125): solute carrier family 2, facilitated glucose transporter member 4 [K07191]
  mapk8a (106915127): mitogen-activated protein kinase 8-like isoform X1 [K04440; EC 2.7.11.24]
  mapk10 (106917997): mitogen-activated protein kinase 10 isoform X1 [K04440; EC 2.7.11.24]
  mapk9 (106920878): mitogen-activated protein kinase 9-like isoform X1 [K04440; EC 2.7.11.24]
  mapk8b (106924329): mitogen-activated protein kinase 8 isoform X1 [K04440; EC 2.7.11.24]
  106931957: serine/threonine kinase 4 [K04411]
  igf3 (106924487): insulin-like growth factor 1 [K05459]
  igf1 (106925431): insulin-like growth factor I [K05459]
  106920161: insulin-like growth factor 1 receptor isoform X1 [K05087; EC 2.7.10.1]
  igf1ra (106915580): insulin-like growth factor 1 receptor [K05087; EC 2.7.10.1]
  ins (106908579): insulin [K04526]
  insb (106928221): insulin [K04526]
  insra (106916182): insulin receptor-like [K04527; EC 2.7.10.1]
  insrb (106925119): insulin receptor-like [K04527; EC 2.7.10.1]
  106904791: insulin receptor substrate 1 [K16172]
  106934130: insulin receptor substrate 1 [K16172]
  106906991: insulin receptor substrate 2 [K07187]
  irs2b (106927476): insulin receptor substrate 2 [K07187]
  irs4b (106929252): insulin receptor substrate 2 [K07187]
  106906548: phosphatidylinositol 4,5-bisphosphate 3-kinase catalytic subunit alpha isoform-like [K00922; EC 2.7.1.153]
  pik3cd (106917126): phosphatidylinositol 4,5-bisphosphate 3-kinase catalytic subunit delta isoform isoform X1 [K00922; EC 2.7.1.153]
  106920607: phosphatidylinositol 4,5-bisphosphate 3-kinase catalytic subunit alpha isoform [K00922; EC 2.7.1.153]
  pik3ca (106928990): phosphatidylinositol 4,5-bisphosphate 3-kinase catalytic subunit alpha isoform-like [K00922; EC 2.7.1.153]
  pik3cb (106930552): phosphatidylinositol 4,5-bisphosphate 3-kinase catalytic subunit beta isoform [K00922; EC 2.7.1.153]
  106907915: phosphoinositide-3-kinase regulatory subunit alpha/beta/delta [K02649]
  pik3r2 (106908122): phosphoinositide-3-kinase regulatory subunit alpha/beta/delta [K02649]
  pik3r1 (106917051): phosphoinositide-3-kinase regulatory subunit alpha/beta/delta [K02649]
  pik3r3b (106910271): phosphoinositide-3-kinase regulatory subunit alpha/beta/delta [K02649]
  106919021: phosphoinositide-3-kinase regulatory subunit alpha/beta/delta [K02649]
  106928883: phosphoinositide-3-kinase regulatory subunit alpha/beta/delta [K02649]
  106907644: 3-phosphoinositide-dependent protein kinase 1-like isoform X1 [K06276; EC 2.7.11.1]
  pdpk1b (106911720): 3-phosphoinositide-dependent protein kinase 1-like isoform X1 [K06276; EC 2.7.11.1]
  106915153: inhibitor of nuclear factor kappa-B kinase subunit alpha-like [K04467; EC 2.7.11.10]
  106915993: inhibitor of nuclear factor kappa-B kinase subunit alpha-like [K04467; EC 2.7.11.10]
  ikbkb (106921755): inhibitor of nuclear factor kappa-B kinase subunit beta [K07209; EC 2.7.11.10]
  ptenb (106908005): phosphatidylinositol 3,4,5-trisphosphate 3-phosphatase and dual-specificity protein phosphatase PTEN-like isoform X1 [K01110; EC 3.1.3.16, 3.1.3.48, 3.1.3.67]
  ptena (106929121): phosphatidylinositol 3,4,5-trisphosphate 3-phosphatase and dual-specificity protein phosphatase PTEN isoform X1 [K01110; EC 3.1.3.16, 3.1.3.48, 3.1.3.67]
  akt1 (106913936): RAC-alpha serine/threonine-protein kinase [K04456; EC 2.7.11.1]
  akt2 (106932106): RAC-beta serine/threonine-protein kinase [K04456; EC 2.7.11.1]
  akt3b (106933633): RAC-gamma serine/threonine-protein kinase-like isoform X1 [K04456; EC 2.7.11.1]
  akt3a (106927524): RAC-gamma serine/threonine-protein kinase [K04456; EC 2.7.11.1]
  106911072: serine/threonine-protein kinase Sgk1-like [K13302; EC 2.7.11.1]
  sgk1 (106926752): serine/threonine-protein kinase Sgk1 isoform X1 [K13302; EC 2.7.11.1]
  sgk2b (106929190): serine/threonine-protein kinase Sgk1-like isoform X1 [K13302; EC 2.7.11.1]
  sgk2a (106920121): serine/threonine-protein kinase Sgk2 [K13303; EC 2.7.11.1]
  sgk3 (106903216): serine/threonine-protein kinase Sgk3 [K13304; EC 2.7.11.1]
  foxo1a (106914462): forkhead box protein O1-A-like [K07201]
  106915730: forkhead box protein O1-B-like [K07201]
  foxo3a (106907095): forkhead box protein O3-like [K09408]
  foxo6b (106925947): forkhead box protein O3-like [K09408]
  foxo3b (106921915): forkhead box protein O3 [K09408]
  foxo4 (106920289): forkhead box protein O4 [K12358]
  106907798: forkhead box protein O3-like [K17847]
  grm1b (106928558): metabotropic glutamate receptor 1 [K04603]
  106928760: metabotropic glutamate receptor 1 [K04603]
  106919687: homer protein homolog 2-like [K15010]
  homer2 (106914651): homer protein homolog 2 isoform X1 [K15010]
  homer1 (106916213): homer protein homolog 1 isoform X1 [K15010]
  106927377: homer protein homolog 3-like isoform X1 [K15010]
  homer1b (106921283): homer protein homolog 1-like isoform X1 [K15010]
  homer3b (106922737): homer protein homolog 3 isoform X1 [K15010]
  agap2 (106920721): arf-GAP with GTPase, ANK repeat and PH domain-containing protein 2 isoform X1 [K17848]
  106923267: arf-GAP with GTPase, ANK repeat and PH domain-containing protein 1-like [K17848]
  106915477: casein kinase I isoform epsilon [K08960; EC 2.7.11.1]
  csnk1e (106925736): casein kinase I isoform epsilon-like [K08960; EC 2.7.11.1]
  il10 (106933920): interleukin-10 [K05443]
  106904928: signal transducer and activator of transcription 3 [K04692]
  stat3 (106931289): signal transducer and activator of transcription 3 isoform X1 [K04692]
  egf (106929540): pro-epidermal growth factor isoform X1 [K04357]
  106903456: melanoma receptor tyrosine-protein kinase [K04361; EC 2.7.10.1]
  egfra (106924542): epidermal growth factor receptor [K04361; EC 2.7.10.1]
  grb2b (106933452): growth factor receptor-bound protein 2 [K04364]
  106912797: son of sevenless [K03099]
  sos2 (106922076): son of sevenless homolog 2 isoform X1 [K03099]
  hras (106917342): GTPase HRas [K02833]
  kras (106916041): GTPase KRas isoform X1 [K07827]
  106931194: GTPase KRas [K07827]
  106907580: serine/threonine-protein kinase B-raf-like [K04365; EC 2.7.11.1]
  raf1a (106904980): RAF proto-oncogene serine/threonine-protein kinase isoform X1 [K04366; EC 2.7.11.1]
  araf (106930520): serine/threonine-protein kinase A-Raf-like [K08845; EC 2.7.11.1]
  map2k1 (106924888): dual specificity mitogen-activated protein kinase kinase 1 [K04368; EC 2.7.12.2]
  map2k2a (106915816): dual specificity mitogen-activated protein kinase kinase 2 [K04369; EC 2.7.12.2]
  mapk1 (106919524): mitogen-activated protein kinase 1 [K04371; EC 2.7.11.24]
  mapk3 (106906981): mitogen-activated protein kinase 1-like [K04371; EC 2.7.11.24]
  106915443: mitogen-activated protein kinase 14A-like [K04441; EC 2.7.11.24]
  mapk13 (106907848): mitogen-activated protein kinase 13-like [K04441; EC 2.7.11.24]
  mapk14b (106917396): mitogen-activated protein kinase 14A isoform X1 [K04441; EC 2.7.11.24]
  mapk12a (106903247): mitogen-activated protein kinase 12-like [K04441; EC 2.7.11.24]
  mapk12b (106922726): mitogen-activated protein kinase 12-like isoform X1 [K04441; EC 2.7.11.24]
  mapk11 (106922728): mitogen-activated protein kinase 11-like [K04441; EC 2.7.11.24]
  mapk14a (106931374): mitogen-activated protein kinase 14A-like [K04441; EC 2.7.11.24]
  cdk2 (106929452): cyclin-dependent kinase 2 [K02206; EC 2.7.11.22]
  prmt1 (106911713): protein arginine N-methyltransferase 1 isoform X1 [K11434; EC 2.1.1.319]
  foxg1c (106915108): forkhead box protein G1-like [K09385]
  foxg1a (106907274): forkhead box protein G1-like [K09385]
  106916145: forkhead box protein G1-like [K09385]
  ccnb1 (106920582): G2/mitotic-specific cyclin-B1 [K05868]
  ccnb2 (106903949): G2/mitotic-specific cyclin-B2-like isoform X1 [K21770]
  ccnp (106932107): G2/mitotic-specific cyclin-B2-like isoform X1 [K21770]
  ccnd1 (106911618): G1/S-specific cyclin-D1 [K04503]
  ccnd2a (106910011): G1/S-specific cyclin-D2 [K10151]
  ccnd2 (106926112): G1/S-specific cyclin-D2 isoform X1 [K10151]
  ccndx (106921165): G1/S-specific cyclin-D2 [K10151]
  106922678: cyclin G2 [K10146]
  ccng2 (106925540): cyclin G2 [K10146]
  cdkn2 (106919335): cyclin-dependent kinase inhibitor 2B [K04685]
  cdkn2d (106914641): cyclin-dependent kinase 4 inhibitor D [K06623]
  cdkn1d (106916628): cyclin-dependent kinase inhibitor 1A [K06625]
  cdkn1a (106928197): cyclin-dependent kinase inhibitor 1A [K06625]
  106924292: cyclin-dependent kinase inhibitor 1A [K06625]
  cdkn1ba (106916622): cyclin-dependent kinase inhibitor 1B-like [K06624]
  cdkn1bb (106917157): cyclin-dependent kinase inhibitor 1B-like [K06624]
  rbl2 (106921954): retinoblastoma-like protein 2 isoform X1 [K16332]
  plk1 (106908268): serine/threonine-protein kinase PLK1 [K06631; EC 2.7.11.21]
  plk2b (106916956): serine/threonine-protein kinase PLK2 [K08861; EC 2.7.11.21]
  plk3 (106925694): serine/threonine-protein kinase PLK3 [K08862; EC 2.7.11.21]
  plk4 (106928495): serine/threonine-protein kinase PLK4 isoform X1 [K08863; EC 2.7.11.21]
  gadd45ab (106920131): growth arrest and DNA damage-inducible protein GADD45 alpha-like [K04402]
  gadd45ga (106915265): growth arrest and DNA damage-inducible protein GADD45 gamma [K04402]
  106908314: growth arrest and DNA damage-inducible protein GADD45 beta-like [K04402]
  gadd45aa (106933439): growth arrest and DNA damage-inducible protein GADD45 alpha isoform X1 [K04402]
  106926763: growth arrest and DNA damage-inducible protein GADD45 gamma-like [K04402]
  gadd45gb.1 (106926769): growth arrest and DNA damage-inducible protein GADD45 gamma-like [K04402]
  gadd45ba (106927097): growth arrest and DNA damage-inducible protein GADD45 beta [K04402]
  cd40lg (106916375): tumor necrosis factor ligand superfamily member 6-like [K04389]
  faslg (106920845): tumor necrosis factor ligand superfamily member 6-like [K04389]
  bcl2l11 (106930801): bcl-2-like protein 11 isoform X1 [K16341]
  tnfsf10 (106912519): LOW QUALITY PROTEIN: tumor necrosis factor ligand superfamily member 10 [K04721]
  tnfsf10 (106933885): tumor necrosis factor ligand superfamily member 10-like isoform X1 [K04721]
  bcl6aa (106908415): B-cell lymphoma 6 protein isoform X1 [K15618]
  bcl6ab (106929856): B-cell CLL/lymphoma 6 member B protein-like [K15618]
  106912535: BCL2/adenovirus E1B 19 kDa protein-interacting protein 3-like [K15464]
  bnip4 (106914138): BCL2/adenovirus E1B 19 kDa protein-interacting protein 3 [K15464]
  atg12 (106916553): ubiquitin-like protein ATG12 [K08336]
  106916568: gamma-aminobutyric acid receptor-associated protein-like 1 [K08341]
  106908845: gamma-aminobutyric acid receptor-associated protein-like 2 [K08341]
  gabarap (106919130): gamma-aminobutyric acid receptor-associated protein [K08341]
  gabarapl2 (106933752): gamma-aminobutyric acid receptor-associated protein-like 2 [K08341]
  cat (106905011): catalase [K03781; EC 1.11.1.6]
  sod2 (106906518): superoxide dismutase [Mn], mitochondrial [K04564; EC 1.15.1.1]
  atm (106928690): serine-protein kinase ATM isoform X1 [K04728; EC 2.7.11.1]
  pck2 (106909565): phosphoenolpyruvate carboxykinase, cytosolic [GTP]-like isoform X1 [K01596; EC 4.1.1.32]
  pck1 (106926981): phosphoenolpyruvate carboxykinase, cytosolic [GTP] [K01596; EC 4.1.1.32]
  g6pc3 (106919510): glucose-6-phosphatase 3 [K01084; EC 3.1.3.9]
  g6pc2 (106926444): glucose-6-phosphatase 2 [K01084; EC 3.1.3.9]
  g6pc1a.2 (106933898): glucose-6-phosphatase [K01084; EC 3.1.3.9]
  g6pc1a.1 (106933899): glucose-6-phosphatase-like [K01084; EC 3.1.3.9]
  il7r (106910402): interleukin-7 receptor subunit alpha [K05072]
  klf2b (106914774): Krueppel-like factor 2 [K17845]
  s1pr1 (106922600): sphingosine 1-phosphate receptor 1 [K04288]
  s1pr4 (106925115): sphingosine 1-phosphate receptor 4 [K04293]
  rag1 (106921869): V(D)J recombination-activating protein 1 [K10628; EC 2.3.2.27]
  rag2 (106921868): V(D)J recombination-activating protein 2 [K10988]
  fbxo25 (106903668): F-box only protein 25 isoform X1 [K10305]
  fbxo32 (106923402): F-box only protein 32 [K10305]

## Compounds on the reference map, across all species
ADP; AMP; L-Glutamate; D-Glucose; Phosphatidylinositol-3,4,5-trisphosphate

## Related pathways
  Glycolysis / Gluconeogenesis; Citrate cycle (TCA cycle); Oxidative phosphorylation; MAPK signaling pathway; Cell cycle; Ubiquitin mediated proteolysis; Autophagy - animal; Apoptosis; TGF-beta signaling pathway; Insulin signaling pathway
